Organism: Photorhabdus khanii NC19. Proteins placed by automatic annotation (unreviewed entries).

Sub-pathway: L-homoserine from L-aspartate
Step 1 of 3: aspartate kinase (EC 2.7.2.4). Genes: PTE_02515 (W3V8B0)
  L-aspartate + ATP = 4-phospho-L-aspartate + ADP [RHEA:23776]
Step 1 of 3: aspartate kinase (EC 2.7.2.4); homoserine dehydrogenase (EC 1.1.1.3). Genes: PTE_01693 (W3V8J6), PTE_01101 (W3VBN6)
  L-aspartate + ATP = 4-phospho-L-aspartate + ADP [RHEA:23776]
  L-homoserine + NAD(+) = L-aspartate 4-semialdehyde + NADH + H(+) [RHEA:15757]
  L-homoserine + NADP(+) = L-aspartate 4-semialdehyde + NADPH + H(+) [RHEA:15761]
Step 2 of 3: aspartate-semialdehyde dehydrogenase (EC 1.2.1.11). Genes: asd (PTE_01901, W3V9S2)
  L-aspartate 4-semialdehyde + phosphate + NADP(+) = 4-phospho-L-aspartate + NADPH + H(+) [RHEA:24284]

Sub-pathway: L-methionine from L-homocysteine (MetE route)
Step 1 of 1: 5-methyltetrahydropteroyltriglutamate--homocysteine S-methyltransferase (EC 2.1.1.14). Genes: metE (PTE_02468, W3V679)
  5-methyltetrahydropteroyltri-L-glutamate + L-homocysteine = tetrahydropteroyltri-L-glutamate + L-methionine [RHEA:21196]

Sub-pathway: O-succinyl-L-homoserine from L-homoserine
Step 1 of 1: homoserine O-succinyltransferase (EC 2.3.1.46). Genes: metAS (PTE_02528, W3V6D9)
  L-homoserine + succinyl-CoA = O-succinyl-L-homoserine + CoA [RHEA:22008]

Pathway: L-methionine biosynthesis via de novo pathway (amino-acid biosynthesis) in Photorhabdus khanii NC19.
